Organism: Actinomadura citrea. Proteins placed by automatic annotation (unreviewed entries).

Other members. Genes: BJ999_005909 (A0A7Y9GFN6), BJ999_007127 (A0A7Y9GHX4), BJ999_007725 (A0A7Y9GJA3)

Pathway: hopanoid biosynthesis (secondary metabolite biosynthesis) in Actinomadura citrea.
